L-leucine biosynthesis in Marininema halotolerans

Class: Amino-acid biosynthesis. Proteins placed by automatic annotation (unreviewed entries).

Sub-pathway: L-leucine from 3-methyl-2-oxobutanoate
Step 1 of 4: 2-isopropylmalate synthase (EC 2.3.3.13). Genes: leuA (SAMN05444972_106173, A0A1I6S667)
  3-methyl-2-oxobutanoate + acetyl-CoA + H2O = (2S)-2-isopropylmalate + CoA + H(+) [RHEA:21524]
Step 2 of 4: 3-isopropylmalate dehydratase (EC 4.2.1.33). Genes: leuC (SAMN05444972_102212, A0A1I6PXY7), leuD (SAMN05444972_102213, A0A1I6PYF0), SAMN05444972_10479 (A0A1I6R384), SAMN05444972_10480 (A0A1I6R3T6)
  (2R,3S)-3-isopropylmalate = (2S)-2-isopropylmalate [RHEA:32287]
Step 3 of 4: 3-isopropylmalate dehydrogenase (EC 1.1.1.85). Genes: leuB (SAMN05444972_106174, A0A1I6S6C2)
  (2R,3S)-3-isopropylmalate + NAD(+) = 4-methyl-2-oxopentanoate + CO2 + NADH [RHEA:32271]
Step 4 of 4: branched-chain-amino-acid transaminase (EC 2.6.1.42). Genes: ilvE (SAMN05444972_11366, A0A1I6U4G9)
  L-isoleucine + 2-oxoglutarate = (S)-3-methyl-2-oxopentanoate + L-glutamate [RHEA:24801]
  L-valine + 2-oxoglutarate = 3-methyl-2-oxobutanoate + L-glutamate [RHEA:24813]
  L-leucine + 2-oxoglutarate = 4-methyl-2-oxopentanoate + L-glutamate [RHEA:18321]
